Pathway: Nitrogen metabolism - Micropterus salmoides (largemouth bass)
KEGG pathway msam00910
Organism: Micropterus salmoides (largemouth bass) (Eukaryotes > Animals > Fishes > other Teleostei)
Genes are placed on KEGG's reference pathway by orthology. The organism may not use every step.
Class: Metabolism > Energy metabolism

The biological process of the nitrogen cycle is a complex interplay among different microorganisms catalyzing different reactions, where nitrogen is found in various oxidation states ranging from +5 in nitrate to -3 in ammonia. The core nitrogen cycle involves four reduction pathways and two oxidation pathways. Nitrogen fixation is the process of reducing atmospheric molecular nitrogen to ammonia, a biologically useful reduced form incorporated into amino acids and other vital compounds. The ability of fixing atmospheric nitrogen by the nitrogenase enzyme complex is present in restricted prokaryotes (diazotrophs). The other reduction pathways are assimilatory nitrate reduction and dissimilatory nitrate reduction both for conversion to ammonia, and denitrification. Denitrification is a respiration in which nitrate or nitrite is reduced as a terminal electron acceptor under low oxygen or anoxic conditions, producing gaseous nitrogen compounds (N2, NO and N2O) to the atmosphere. The two oxidation pathways are nitrification and anaerobic ammonium oxidation (anammox). Nitrification is the oxidation of ammonia (NH3) with oxygen into nitrite followed by the oxidation of nitrite into nitrate. The first step is performed by ammonia-oxidizing microorganisms (e.g., Nitrosomonas and Nitrosococcus) and the second step by nitrite-oxidizing microorganisms (e.g., Nitrobacter). Anammox is a biochemical process of oxidizing ammonium (NH4+) into dinitrogen gas (N2) using nitrite as an electron acceptor. It occurs in the anammoxosome, a membrane bound compartment inside the cytoplasm, of anammox bacteria (e.g., Planctomycetes).

Reactions
- Ammonia => Carbamoyl phosphate. 2 ATP + Ammonia + CO2 + H2O <=> 2 ADP + Orthophosphate + Carbamoyl phosphate (R00149, EC 6.3.4.16). Catalysed by carbamoyl-phosphate synthase (ammonia): cps1 (119903960).
- Ammonia => L-Glutamine. ATP + L-Glutamate + Ammonia <=> ADP + Orthophosphate + L-Glutamine (R00253, EC 6.3.1.2). Catalysed by glutamine synthetase: glulb (119901221), glula (119902087), 119914463.
- L-Glutamate <=> Ammonia. L-Glutamate + NAD+ + H2O <=> 2-Oxoglutarate + Ammonia + NADH + H+ (R00243, EC 1.4.1.3). Catalysed by glutamate dehydrogenase (NAD(P)+): 119911354, 119911355, glud1b (119915554).
- L-Glutamate <=> Ammonia. L-Glutamate + NADP+ + H2O <=> 2-Oxoglutarate + Ammonia + NADPH + H+ (R00248, EC 1.4.1.3). Catalysed by glutamate dehydrogenase (NAD(P)+): 119911354, 119911355, glud1b.
- CO2 => HCO3-. HCO3- + H+ <=> CO2 + H2O (R10092, EC 4.2.1.1). Catalysed by carbonic anhydrase: ca7 (119890744), ca5a (119893096), ca12 (119893854), ca14 (119897559), ca8 (119902586), ca6 (119905606), car15 (119914581); carbonic anhydrase 2: cahz (119901602), 119912177; carbonic anhydrase 4: ca4b (119882882), ca4a (119894821), 119896139, ca15b (119916512).

Compounds on the reference map, across all species
Oxygen; CO2; Ammonia; L-Glutamate; Formate; L-Glutamine; Nitrite; Carbamoyl phosphate; Hydroxylamine; Nitrate; HCO3-; Formamide; Nitric oxide; Nitrogen; Nitrile; Nitrous oxide; Cyanate; Carbamate; Hydrazine; Nitroalkane

Related pathways
- Arginine biosynthesis; Alanine, aspartate and glutamate metabolism; Glyoxylate and dicarboxylate metabolism
